UMP biosynthesis via de novo pathway in Isoptericola variabilis 225

Class: Pyrimidine metabolism. Proteins placed by automatic annotation (unreviewed entries).

Sub-pathway: (S)-dihydroorotate from bicarbonate
Step 1 of 3: carbamoyl-phosphate synthase (glutamine-hydrolyzing) (EC 6.3.5.5); glutaminase (EC 3.5.1.2). Genes: carA (Isova_1606, F6FV19)
  hydrogencarbonate + L-glutamine + 2 ATP + H2O = carbamoyl phosphate + L-glutamate + 2 ADP + phosphate + 2 H(+) [RHEA:18633]
  L-glutamine + H2O = L-glutamate + NH4(+) [RHEA:15889]
Step 1 of 3: carbamoyl-phosphate synthase (glutamine-hydrolyzing) (EC 6.3.5.5); carbamoyl-phosphate synthase (ammonia) (EC 6.3.4.16). Genes: carB (Isova_1605, F6FV18)
  hydrogencarbonate + L-glutamine + 2 ATP + H2O = carbamoyl phosphate + L-glutamate + 2 ADP + phosphate + 2 H(+) [RHEA:18633]
  hydrogencarbonate + NH4(+) + 2 ATP = carbamoyl phosphate + 2 ADP + phosphate + 2 H(+) [RHEA:18029]
Step 2 of 3: aspartate carbamoyltransferase (EC 2.1.3.2). Genes: pyrB (Isova_1609, F6FV22)
  carbamoyl phosphate + L-aspartate = N-carbamoyl-L-aspartate + phosphate + H(+) [RHEA:20013]
Step 3 of 3: dihydroorotase (EC 3.5.2.3). Genes: pyrC (Isova_1608, F6FV21)
  (S)-dihydroorotate + H2O = N-carbamoyl-L-aspartate + H(+) [RHEA:24296]

Sub-pathway: orotate from (S)-dihydroorotate (quinone route)
Step 1 of 1: dihydroorotate dehydrogenase (quinone) (EC 1.3.5.2). Genes: pyrD (Isova_1846, F6FWZ2)
  (S)-dihydroorotate + a quinone = orotate + a quinol [RHEA:30187]

Sub-pathway: UMP from orotate
Step 1 of 2: orotate phosphoribosyltransferase (EC 2.4.2.10). Genes: pyrE (Isova_0302, F6FSW3)
  orotidine 5'-phosphate + diphosphate = orotate + 5-phospho-alpha-D-ribose 1-diphosphate [RHEA:10380]
Step 2 of 2: orotidine-5'-phosphate decarboxylase (EC 4.1.1.23). Genes: pyrF (Isova_1604, F6FV17)
  orotidine 5'-phosphate + H(+) = UMP + CO2 [RHEA:11596]
